A KEGG organism pathway
Organism: Paraburkholderia graminis (Prokaryotes > Bacteria > Betaproteobacteria > Paraburkholderia)
Derived from the reference map by orthology, which does not show that the pathway is active here.

[Reactions]
  Succinate + Quinone => Fumarate + Hydroquinone. Quinone + Succinate <=> Hydroquinone + Fumarate (R02164, EC 1.3.5.1). Catalysed by succinate dehydrogenase flavoprotein subunit: CUJ91_18550, CUJ91_30580; succinate dehydrogenase iron-sulfur subunit: sdhB (CUJ91_18545), sdhB (CUJ91_30585); succinate dehydrogenase cytochrome b subunit: sdhC (CUJ91_18560), sdhC (CUJ91_30570); succinate dehydrogenase membrane anchor subunit: sdhD (CUJ91_18555), sdhD (CUJ91_30575).
  Ubiquinone + NADH + H+ => Ubiquinol + NAD+. Ubiquinone + NADH + H+ + 4 H+ <=> Ubiquinol + NAD+ + 4 H+ (R11945, EC 7.1.1.2). Catalysed by NADH-quinone oxidoreductase subunit A: CUJ91_05875; NADH-quinone oxidoreductase subunit B: CUJ91_05880; NADH-quinone oxidoreductase subunit C: CUJ91_05885; NADH-quinone oxidoreductase subunit D: CUJ91_05890; NADH-quinone oxidoreductase subunit E: CUJ91_05895; NADH-quinone oxidoreductase subunit F: CUJ91_05900; NADH-quinone oxidoreductase subunit G: CUJ91_05905; NADH-quinone oxidoreductase subunit H: CUJ91_05910; NADH-quinone oxidoreductase subunit I: CUJ91_05915; NADH-quinone oxidoreductase subunit J: CUJ91_05920; NADH-quinone oxidoreductase subunit K: CUJ91_05925; NADH-quinone oxidoreductase subunit L: CUJ91_05930; NADH-quinone oxidoreductase subunit M: CUJ91_05935, CUJ91_24195; NADH-quinone oxidoreductase subunit N: CUJ91_05940.

[Other genes on the map]
  CUJ91_30690: FAD-dependent oxidoreductase [K03885; EC 1.6.5.9]
  CUJ91_31010: NAD(P)/FAD-dependent oxidoreductase [K03885; EC 1.6.5.9]
  petA (CUJ91_16105): ubiquinol-cytochrome c reductase iron-sulfur subunit [K00411; EC 7.1.1.8]
  CUJ91_16100: cytochrome b [K00412]
  CUJ91_16095: cytochrome c1 [K00413]
  CUJ91_01755: protoheme IX farnesyltransferase [K02257; EC 2.5.1.141]
  cyoD (CUJ91_20680): cytochrome o ubiquinol oxidase subunit IV [K02300]
  CUJ91_01730: cytochrome c oxidase subunit 3 [K02276; EC 7.1.1.9]
  CUJ91_05245: cytochrome C oxidase subunit III [K02276; EC 7.1.1.9]
  CUJ91_09325: heme-copper oxidase subunit III [K02276; EC 7.1.1.9]
  CUJ91_20400: cytochrome C oxidase subunit III [K02276; EC 7.1.1.9]
  ctaD (CUJ91_01710): cytochrome c oxidase subunit I [K02274; EC 7.1.1.9]
  CUJ91_02040: cytochrome C oxidase subunit I [K02274; EC 7.1.1.9]
  ctaD (CUJ91_05240): cytochrome c oxidase subunit I [K02274; EC 7.1.1.9]
  ctaD (CUJ91_09330): cytochrome c oxidase subunit I [K02274; EC 7.1.1.9]
  ctaD (CUJ91_20405): cytochrome c oxidase subunit I [K02274; EC 7.1.1.9]
  coxB (CUJ91_01705): cytochrome c oxidase subunit II [K02275; EC 7.1.1.9]
  CUJ91_02045: cytochrome C oxidase subunit II [K02275; EC 7.1.1.9]
  coxB (CUJ91_05235): cytochrome c oxidase subunit II [K02275; EC 7.1.1.9]
  coxB (CUJ91_09335): cytochrome c oxidase subunit II [K02275; EC 7.1.1.9]
  coxB (CUJ91_20410): cytochrome c oxidase subunit II [K02275; EC 7.1.1.9]
  CUJ91_01720: cytochrome c oxidase assembly protein [K02258]
  CUJ91_01750: heme A synthase [K02259; EC 1.17.99.9]
  cyoC (CUJ91_20675): cytochrome o ubiquinol oxidase subunit III [K02299]
  cyoB (CUJ91_20670): cytochrome o ubiquinol oxidase subunit I [K02298; EC 7.1.1.3]
  cyoA (CUJ91_20665): ubiquinol oxidase subunit II [K02297; EC 7.1.1.3]
  CUJ91_20355: cytochrome ubiquinol oxidase subunit I [K00425; EC 7.1.1.7]
  CUJ91_25875: cytochrome ubiquinol oxidase subunit I [K00425; EC 7.1.1.7]
  cydB (CUJ91_20350): cytochrome d ubiquinol oxidase subunit II [K00426; EC 7.1.1.7]
  cydB (CUJ91_25880): cytochrome d ubiquinol oxidase subunit II [K00426; EC 7.1.1.7]
  CUJ91_01040: cytochrome C [K08738]
  CUJ91_03880: cytochrome C [K08738]
  CUJ91_05255: cytochrome C [K08738]
  CUJ91_32205: cytochrome C [K08738]
  CUJ91_17790: F0F1 ATP synthase subunit alpha [K02111; EC 7.1.2.2, 7.2.2.1]
  atpD (CUJ91_17780): F0F1 ATP synthase subunit beta [K02112; EC 7.1.2.2, 7.2.2.1]
  CUJ91_17785: F0F1 ATP synthase subunit gamma [K02115]
  CUJ91_17795: F0F1 ATP synthase subunit delta [K02113]
  CUJ91_17775: F0F1 ATP synthase subunit epsilon [K02114]
  CUJ91_17810: F0F1 ATP synthase subunit A [K02108]
  CUJ91_17800: ATP synthase subunit B [K02109]
  CUJ91_17805: F0F1 ATP synthase subunit C [K02110]
  CUJ91_04380: inorganic diphosphatase [K01507; EC 3.6.1.1]
  ppk1 (CUJ91_12675): polyphosphate kinase 1 [K00937; EC 2.7.4.1]
  ppk2 (CUJ91_22290): polyphosphate kinase 2 [K22468; EC 2.7.4.34]
  ppk2 (CUJ91_28260): polyphosphate kinase 2 [K22468; EC 2.7.4.34]

Name of this pathway: Oxidative phosphorylation - Paraburkholderia graminis
KEGG pathway pgp00190
Class: Metabolism > Energy metabolism

[Modules complete in this genome]
  NADH:quinone oxidoreductase, prokaryotes (M00144)
  Succinate dehydrogenase, prokaryotes (M00149)
  Cytochrome bc1 complex respiratory unit (M00151)
  Cytochrome c oxidase, prokaryotes (M00155)
  Cytochrome o ubiquinol oxidase (M00417)
  F-type ATPase, prokaryotes and chloroplasts (M00157)
